Ribosome - Spiroplasma melliferum
KEGG pathway smei03010
Organism: Spiroplasma melliferum (Prokaryotes > Bacteria > Mycoplasmatota > Spiroplasma)
The steps and any description are KEGG's general ones. This genome's genes are matched to them by orthology.
Only part of this genome's gene assignments is listed here.
Class: Genetic Information Processing > Translation

[Genes]
SRED_002984: 50S ribosomal protein L10 [K02864]
SRED_001973: 50S ribosomal protein L14 [K02874]
SRED_001970: 50S ribosomal protein L16 [K02878]
SRED_002547: 50S ribosomal protein L20 [K02887]
SRED_001968: 50S ribosomal protein L22 [K02890]
SRED_002521: 30S ribosomal protein S15 [K02956]
SRED_001738: 30S ribosomal protein S18 [K02963]
SRED_001967: 30S ribosomal protein S19 [K02965]
SRED_002176: 30S ribosomal protein S21 [K02970]
